Lipoic acid metabolism - Acidianus sp. HS-5
KEGG pathway acih00785
Organism: Acidianus sp. HS-5 (Prokaryotes > Archaea > Thermoproteota > Acidianus)
Derived from the reference map by orthology, which does not show that the pathway is active here.
Class: Metabolism > Metabolism of cofactors and vitamins

Glycine cleavage system (module M00621, complete in this genome):
Step 1: Glycine + Lipoylprotein <=> [Protein]-S8-aminomethyldihydrolipoyllysine + CO2 (R03425, EC 1.4.4.2). Catalysed by glycine cleavage system P protein (glycine dehydrogenase) subunit 1: HS5_27380; glycine cleavage system P protein (glycine dehydrogenase) subunit 2: HS5_27390.
Step 2: [Protein]-S8-aminomethyldihydrolipoyllysine + Tetrahydrofolate <=> Dihydrolipoylprotein + 5,10-Methylenetetrahydrofolate + Ammonia (R04125, EC 2.1.2.10). Catalysed by glycine cleavage system T protein (aminomethyltransferase): HS5_27370.
Step 3: Dihydrolipoylprotein <=> Lipoylprotein. Dihydrolipoylprotein + NAD+ <=> Lipoylprotein + NADH + H+ (R03815, EC 1.8.1.4). Catalysed by dihydrolipoyl dehydrogenase: HS5_19060, HS5_25180, HS5_01310, HS5_13420.
Step 4: From the substrate of step 2: Glycine + Tetrahydrofolate => Ammonia + 5,10-Methylenetetrahydrofolate. Glycine + Tetrahydrofolate + NAD+ <=> 5,10-Methylenetetrahydrofolate + Ammonia + CO2 + NADH + H+ (R01221, EC 1.4.1.27). Catalysed by glycine cleavage system P protein (glycine dehydrogenase) subunit 1: HS5_27380; glycine cleavage system P protein (glycine dehydrogenase) subunit 2: HS5_27390; dihydrolipoyl dehydrogenase: HS5_19060, HS5_25180, HS5_01310, HS5_13420; glycine cleavage system T protein (aminomethyltransferase): HS5_27370; glycine cleavage system H protein: HS5_20090, HS5_27360, HS5_01450.

Further reactions:
* Enzyme N6-(dihydrolipoyl)lysine <=> Enzyme N6-(lipoyl)lysine. Enzyme N6-(dihydrolipoyl)lysine + NAD+ <=> Enzyme N6-(lipoyl)lysine + NADH + H+ (R07618, EC 1.8.1.4). Catalysed by dihydrolipoyl dehydrogenase: HS5_19060, HS5_25180, HS5_01310, HS5_13420.
* [Glycine cleavage system H]-N6-octanoyl-L-lysine <=> Dihydrolipoylprotein (R12691). Catalysed by lipoyl synthase: HS5_20140; lipoyl synthase: HS5_20150.
* (R)-Lipoate => Lipoyl-AMP. ATP + (R)-Lipoate <=> Diphosphate + Lipoyl-AMP (R07770, EC 6.3.1.20). Catalysed by lipoate---protein ligase: HS5_16980, HS5_20130, HS5_01460, HS5_14410.
* Octanoic acid => [Lipoyl-carrier protein E2]-N6-octanoyl-L-lysine. ATP + Octanoic acid + Lipoyl-carrier protein E2 <=> [Lipoyl-carrier protein E2]-N6-octanoyl-L-lysine + AMP + Diphosphate (R12429, EC 6.3.1.20). Catalysed by lipoate---protein ligase: HS5_16980, HS5_20130, HS5_01460, HS5_14410.
* (R)-Lipoate => Lipoylprotein. ATP + (R)-Lipoate + Glycine cleavage system H <=> Lipoylprotein + AMP + Diphosphate (R12433, EC 6.3.1.20). Catalysed by lipoate---protein ligase: HS5_16980, HS5_20130, HS5_01460, HS5_14410.
* Dihydrolipoate => Dihydrolipoyl-AMP. ATP + Dihydrolipoate <=> Dihydrolipoyl-AMP + Diphosphate (R12434). Catalysed by lipoate---protein ligase: HS5_16980, HS5_20130, HS5_01460, HS5_14410.
* (R)-Lipoate => Enzyme N6-(lipoyl)lysine. ATP + (R)-Lipoate + Lipoyl-carrier protein E2 <=> Enzyme N6-(lipoyl)lysine + AMP + Diphosphate (R12449, EC 6.3.1.20). Catalysed by lipoate---protein ligase: HS5_16980, HS5_20130, HS5_01460, HS5_14410.

Modules complete in this genome:
* Glycine cleavage system (M00621)
* Pyruvate oxidation, pyruvate => acetyl-CoA (M00307)
